A KEGG organism pathway
Organism: Sulfuriferula plumbiphila (Prokaryotes > Bacteria > Betaproteobacteria > Sulfuriferula)
The steps and any description are KEGG's general ones. This genome's genes are matched to them by orthology.

Interactions and regulation (reference wiring, genes placed by orthology):
- Orthophosphate is linked to phoR (relation type not given).
- phoR activates phoB by phosphorylation.
- Potassium cation is linked to risS (relation type not given).
- risS activates SFPGR_06840 [ompR] by phosphorylation.
- Copper is linked to SFPGR_15060 [cusS] group (SFPGR_15060 [cusS], SFPGR_01690 [cusS], SFPGR_03780 [cusS], SFPGR_04430 [cusS]) (relation type not given).
- SFPGR_15060 [cusS] group activates cusR_2 group (cusR_2, copR_1, cusR_1, copR_2) by phosphorylation.
- cusR_2 group induces expression of SFPGR_01760 [cusF], SFPGR_17780 [cusB] and SFPGR_17790 [cusA].
- glnD activates SFPGR_13420 [glnB] group (SFPGR_13420 [glnB], SFPGR_19240 [glnB], SFPGR_03930 [glnB], SFPGR_04800 [glnB]).
- SFPGR_13420 [glnB] group activates ntrB.
- ntrB activates ntrC by phosphorylation.
- Nitrogen is linked to ntrB and SFPGR_01440 [ntrY] (relation type not given).
- SFPGR_01440 [ntrY] activates ntrX by phosphorylation.
- ntrX induces expression of nifA-2.
- pilS activates the complex of pilR + rpoN_1/SFPGR_04340 [rpoN]/SFPGR_28430 [rpoN] by phosphorylation.
- The complex of pilR + rpoN_1/SFPGR_04340 [rpoN]/SFPGR_28430 [rpoN] induces expression of pilA.
- Hydrogen is linked to the complex of hupU/SFPGR_16920 [hupU] + hupV/hupK/SFPGR_16930 [hupV] (relation type not given).
- The complex of hupU/SFPGR_16920 [hupU] + hupV/hupK/SFPGR_16930 [hupV] activates SFPGR_18760 [hupT].
- SFPGR_18760 [hupT] inhibits hoxA/SFPGR_16910 [hupR] by phosphorylation.
- hoxA/SFPGR_16910 [hupR] induces expression of SFPGR_19020 [hyaA], hupL and hupC.
- SFPGR_24840 [glrK] activates the complex of yfhA + rpoN_1/SFPGR_04340 [rpoN]/SFPGR_28430 [rpoN] by phosphorylation.
- The complex of pilJ + SFPGR_31340 [chpA] + pilI activates pilG and pilH by phosphorylation.
- The complex of cheA/SFPGR_22930 [cheA] + cheM/SFPGR_12590 [tsr]/SFPGR_12600 [mcp] + cheW40H-2 group (cheW40H-2, cheW-2_1, SFPGR_22950 [cheW], cheW-2_2) activates cheY_2 group (cheY_2, cheY_1, SFPGR_12090 [cheY], SFPGR_12560 [cheY]) and cheB1/cheB by phosphorylation.
- cheB1/cheB inhibits cheM/SFPGR_12590 [tsr]/SFPGR_12600 [mcp] by demethylation.
- cheR/SFPGR_22960 [cheR] activates cheM/SFPGR_12590 [tsr]/SFPGR_12600 [mcp] by methylation.
- SFPGR_33780 [algZ] activates algR by phosphorylation.
- Oxygen is linked to SFPGR_16440 [fixL] (relation type not given).
- SFPGR_16440 [fixL] activates SFPGR_16450 [fixJ] by phosphorylation.
- SFPGR_16450 [fixJ] induces expression of nifA-2.
- cis-11-Methyl-2-dodecenoic acid/12-Methyltetradecanoic acid is linked to rpfC (relation type not given).
- rpfC activates rpfG by phosphorylation.
- rpfC dissociates from rpfF.
- rpfG acts indirectly on rpoN_1/SFPGR_04340 [rpoN]/SFPGR_28430 [rpoN].
- roxS activates SFPGR_00170 [regA] by phosphorylation.
- SFPGR_00170 [regA] induces expression of SFPGR_33060 [CYC], nifA-2, petA_2/petA_3/petA_1, SFPGR_17630 [CYTB], petC, ccoN/SFPGR_24320 [ccoN], fixO/ccoO2, SFPGR_24340 [ccoQ], fixP/SFPGR_24350 [ccoP], cydA_2/cydA_1 and cydB_2/cydB_1.
- SFPGR_12420 [flgM] inhibits fliA_1/fliA_2.

Genes:
- phoR (SFPGR_30550): phosphate regulon sensor histidine kinase PhoR [K07636; EC 2.7.13.3]
- phoB (SFPGR_30560): DNA-binding response regulator [K07657]
- pstS_1 (SFPGR_13990): phosphate-binding protein PstS [K02040]
- pstS_2 (SFPGR_28940): phosphate-binding protein PstS [K02040]
- risS (SFPGR_06850): two-component sensor histidine kinase [K07638; EC 2.7.13.3]
- SFPGR_06840: DNA-binding response regulator [K07659]
- SFPGR_27650: peptidase [K04771; EC 3.4.21.107]
- SFPGR_13740: multidrug transporter [K07799]
- SFPGR_13750: resistance-nodulation-cell division (RND) efflux transporter [K07788]
- mdtC (SFPGR_13760): multidrug resistance protein MdtC [K07789]
- SFPGR_15060: two-component sensor histidine kinase [K07644; EC 2.7.13.3]
- SFPGR_01690: two-component sensor histidine kinase [K07644; EC 2.7.13.3]
- SFPGR_03780: hypothetical protein [K07644; EC 2.7.13.3]
- SFPGR_04430: two-component sensor histidine kinase [K07644; EC 2.7.13.3]
- cusR_2 (SFPGR_15070): DNA-binding response regulator [K07665]
- copR_1 (SFPGR_01700): DNA-binding response regulator [K07665]
- cusR_1 (SFPGR_03770): DNA-binding response regulator [K07665]
- copR_2 (SFPGR_04440): DNA-binding response regulator [K07665]
- SFPGR_01760: hypothetical protein [K07810]
- SFPGR_17780: hypothetical protein [K07798]
- SFPGR_17790: cation transporter [K07787]
- flhD (SFPGR_12250): flagellar transcriptional regulator FlhD [K02403]
- flhC (SFPGR_12260): flagellar transcriptional regulator FlhC [K02402]
- SFPGR_04300: hypothetical protein [K02402]
- fliC (SFPGR_12890): flagellin [K02406]
- fliA_1 (SFPGR_12370): RNA polymerase sigma factor FliA [K02405]
- fliA_2 (SFPGR_16710): RNA polymerase sigma factor FliA [K02405]
- motA (SFPGR_12280): flagellar motor protein MotA [K02556]
- motC (SFPGR_12380): flagellar motor protein [K02556]
- SFPGR_30250: cytochrome c oxidase subunit I [K02259; EC 1.17.99.9]
- dnaA (SFPGR_00010): chromosomal replication initiator protein DnaA [K02313]
- SFPGR_25960: triphosphoribosyl-dephospho-CoA synthase [K05966; EC 2.4.2.52]
- SFPGR_33780: alginate O-acetyltransferase [K08082; EC 2.7.13.3]
- algR (SFPGR_33770): positive alginate biosynthesis regulatory protein [K08083]
- SFPGR_17520: hypothetical protein [K07675; EC 2.7.13.3]
- SFPGR_17510: DNA-binding response regulator [K07689]
- SFPGR_24190: hypothetical protein [K07679; EC 2.7.13.3]
- glnD (SFPGR_25100): bifunctional uridylyltransferase/uridylyl-removing enzyme [K00990; EC 2.7.7.59]
- SFPGR_13420: nitrogen regulatory protein P-II 1 [K04751]
- SFPGR_19240: hypothetical protein [K04751]
- SFPGR_03930: hypothetical protein [K04751]
- SFPGR_04800: hypothetical protein [K04751]
- ntrB (SFPGR_00260): signal transduction histidine kinase [K07708; EC 2.7.13.3]
- ntrC (SFPGR_00270): sigma-54-dependent Fis family transcriptional regulator [K07712]
- SFPGR_01440: two-component sensor histidine kinase [K13598; EC 2.7.13.3]
- ntrX (SFPGR_01430): Fis family transcriptional regulator [K13599]
- nifA-2 (SFPGR_00560): Nif-specific regulatory protein [K02584]
- SFPGR_14510: acetoacetate metabolism regulatory protein AtoC [K07714]
- SFPGR_23280: hypothetical protein [K07714]
- pilS (SFPGR_08420): histidine kinase [K02668; EC 2.7.13.3]
- pilR (SFPGR_08430): type 4 fimbriae expression regulatory protein PilR [K02667]
- SFPGR_04340: hypothetical protein [K03092]
- SFPGR_28430: hypothetical protein [K03092]
- rpoN_1 (SFPGR_30090): RNA polymerase sigma-54 factor [K03092]
- pilA (SFPGR_28450): type IV-A pilin protein PilA [K02650]
- SFPGR_24840: sensor histidine kinase [K07711; EC 2.7.13.3]
- yfhA (SFPGR_24820): two-component system response regulator GlrR [K07715]
- SFPGR_16920: hydrogenase [K23548; EC 1.12.99.6]
- hupU (SFPGR_18790): hydrogenase small subunit [K23548; EC 1.12.99.6]
- SFPGR_16930: cytochrome-c3 hydrogenase [K23549; EC 1.12.99.6]
- hupV (SFPGR_18780): HupV protein [K23549; EC 1.12.99.6]
- hupK (SFPGR_18920): hydrogenase expression/formation protein HupK [K23549; EC 1.12.99.6]
- SFPGR_18760: PAS domain-containing sensor histidine kinase [K19661; EC 2.7.13.3]
- SFPGR_16910: two-component system response regulator [K19641]
- hoxA (SFPGR_18800): hydrogenase transcriptional regulatory protein HoxA [K19641]
- SFPGR_19020: hypothetical protein [K06282; EC 1.12.99.6]
- hupL (SFPGR_19010): hydrogenase 2 large subunit [K06281; EC 1.12.99.6]
- hupC (SFPGR_19000): putative Ni/Fe-hydrogenase B-type cytochrome subunit [K03620]
- cheR (SFPGR_12610): chemotaxis protein methyltransferase [K00575; EC 2.1.1.80]
- SFPGR_22960: protein-glutamate O-methyltransferase [K00575; EC 2.1.1.80]
- SFPGR_12600: hypothetical protein [K03406]
- cheM (SFPGR_26880): methyl-accepting chemotaxis protein [K03406]
- SFPGR_12590: methyl-accepting chemotaxis protein [K05874]
- cheW-2_1 (SFPGR_12580): chemotaxis protein CheW [K03408]
- SFPGR_22950: hypothetical protein [K03408]
- cheW40H-2 (SFPGR_22970): chemotaxis protein CheW [K03408]
- cheW-2_2 (SFPGR_26890): chemotaxis protein CheW [K03408]
- SFPGR_22930: transcriptional regulator [K03407; EC 2.7.13.3]
- cheA (SFPGR_12570): chemotaxis protein CheA [K03407; EC 2.7.13.3]
- SFPGR_12090: hypothetical protein [K03413]
- SFPGR_12560: transcriptional regulator [K03413]
- cheY_2 (SFPGR_12640): chemotaxis protein CheY [K03413]
- cheY_1 (SFPGR_08190): two-component system response regulator [K03413]
- cheB1 (SFPGR_12630): chemotaxis response regulator protein-glutamate methylesterase 1 [K03412; EC 3.1.1.61, 3.5.1.44]
- cheB (SFPGR_22920): chemotaxis response regulator protein-glutamate methylesterase [K03412; EC 3.1.1.61, 3.5.1.44]
- pilJ (SFPGR_31330): protein PilJ [K02660]
- pilI (SFPGR_31320): protein PilI [K02659]
- SFPGR_31340: hypothetical protein [K06596]
- pilG (SFPGR_31300): response regulator [K02657]
- pilH (SFPGR_31310): response regulator [K02658]
- luxC (SFPGR_03580): acyl-CoA reductase [K03400; EC 1.2.1.50]
- SFPGR_03570: hypothetical protein [K15853; EC 2.3.1.-]
- luxE (SFPGR_03560): long-chain-fatty-acid--CoA ligase [K06046; EC 6.2.1.19]
- SFPGR_16440: hypothetical protein [K14986; EC 2.7.13.3]
- SFPGR_16450: DNA-binding response regulator [K14987]
- rpfC (SFPGR_12080): sensory/regulatory protein RpfC [K10715; EC 2.7.13.3]
- rpfG (SFPGR_12100): two-component system response regulator [K13815]
- SFPGR_16100: cAMP-binding protein [K10914]
- SFPGR_21770: Crp/Fnr family transcriptional regulator [K10914]
- SFPGR_06120: hypothetical protein [K10914]
- rpfF (SFPGR_12070): enoyl-CoA hydratase [K13816]
- roxS (SFPGR_00180): two-component sensor histidine kinase [K15011; EC 2.7.13.3]
- SFPGR_00170: DNA-binding response regulator [K15012]
- petA_2 (SFPGR_17620): ubiquinol-cytochrome c reductase iron-sulfur subunit [K00411; EC 7.1.1.8]
- petA_3 (SFPGR_32140): ubiquinol-cytochrome c reductase iron-sulfur subunit [K00411; EC 7.1.1.8]
- petA_1 (SFPGR_04720): ubiquinol-cytochrome c reductase iron-sulfur subunit [K00411; EC 7.1.1.8]
- SFPGR_17630: cytochrome b [K00412]
- petC (SFPGR_17640): cytochrome c [K00413]
- SFPGR_33060: cytochrome c551 [K08738]
- ccoN (SFPGR_02890): cytochrome c oxidase, cbb3-type subunit I [K00404; EC 7.1.1.9]
- SFPGR_24320: cytochrome c oxidase, cbb3-type subunit I [K00404; EC 7.1.1.9]
- fixO (SFPGR_02900): cytochrome c oxidase, cbb3-type subunit II [K00405]
- ccoO2 (SFPGR_24330): cbb3-type cytochrome c oxidase subunit II [K00405]
- SFPGR_24340: hypothetical protein [K00407]
- fixP (SFPGR_02920): Cbb3-type cytochrome c oxidase subunit FixP [K00406]
- SFPGR_24350: hypothetical protein [K00406]
- cydA_2 (SFPGR_32250): cytochrome ubiquinol oxidase subunit I [K00425; EC 7.1.1.7]
- cydA_1 (SFPGR_06410): cytochrome ubiquinol oxidase subunit I [K00425; EC 7.1.1.7]
- cydB_2 (SFPGR_32240): cytochrome oxidase [K00426; EC 7.1.1.7]
- cydB_1 (SFPGR_06420): cytochrome oxidase [K00426; EC 7.1.1.7]
- SFPGR_18190: outer membrane protein [K12340]
- SFPGR_31390: outer membrane protein [K12340]
- SFPGR_06330: transporter [K12340]
- SFPGR_10290: hypothetical protein [K01991]
- SFPGR_02320: sugar ABC transporter substrate-binding protein [K01991]
- SFPGR_22400: capsular polysaccharide biosynthesis protein [K01991]
- ptpA (SFPGR_22980): phosphotyrosine protein phosphatase [K25307; EC 3.1.3.48]
- SFPGR_02370: UDP-N-acetylglucosamine 2-epimerase (non-hydrolyzing) [K01791; EC 5.1.3.14]
- egl (SFPGR_10340): cellulase [K01179; EC 3.2.1.4]
- solR (SFPGR_03500): LuxR family transcriptional regulator [K19666]
- SFPGR_12420: hypothetical protein [K02398]

The pathway described above: Two-component system - Sulfuriferula plumbiphila
KEGG pathway splb02020
Class: Environmental Information Processing > Signal transduction
